Asparagine biosynthesis in Lichenicola cladoniae PAMC 26569

Genome GCF_013201075.1 (Alphaproteobacteria); 1 of 2 orthologous groups present.

- AsnB, Asparagine synthetase B (glutamine-hydrolyzing) (COG0367; EC 6.3.5.4): HN018_RS11615 (WP_171835544.1, 599 aa)
  L-aspartate + L-glutamine + ATP + H2O = L-asparagine + L-glutamate + AMP + diphosphate + H(+)
Not found in this genome: AsnA (COG2502)
